Pathway: Butanoate metabolism - Castor canadensis (American beaver)
KEGG pathway ccan00650
Organism: Castor canadensis (American beaver) (Eukaryotes > Animals > Mammals > Rodents)
The steps and any description are KEGG's general ones. This genome's genes are matched to them by orthology.
Class: Metabolism > Carbohydrate metabolism

[GABA (gamma-Aminobutyrate) shunt (module M00027, complete in this genome)]
1) L-Glutamate => 4-Aminobutanoate. L-Glutamate <=> 4-Aminobutanoate + CO2 (R00261, EC 4.1.1.15). Catalysed by glutamate decarboxylase: Gad1 (109696721), Gad2 (109703267).
2) 4-Aminobutanoate <=> Succinate semialdehyde. 4-Aminobutanoate + 2-Oxoglutarate <=> Succinate semialdehyde + L-Glutamate (R01648, EC 2.6.1.19). Catalysed by 4-aminobutyrate aminotransferase / (S)-3-amino-2-methylpropionate transaminase: Abat (109695875).
3) Succinate semialdehyde => Succinate. Succinate semialdehyde + NAD+ + H2O <=> Succinate + NADH + H+ (R00713, EC 1.2.1.24). Catalysed by succinate-semialdehyde dehydrogenase: Aldh5a1 (109688344), 109688360.

[Ketone body biosynthesis, acetyl-CoA => acetoacetate/3-hydroxybutyrate/acetone (module M00088, partly present)]
1) Acetyl-CoA <=> Acetoacetyl-CoA. 2 Acetyl-CoA <=> CoA + Acetoacetyl-CoA (R00238, EC 2.3.1.9). Catalysed by acetyl-CoA C-acetyltransferase: Acat2 (109682995), Acat1 (109691015).
2) Acetoacetyl-CoA + Acetyl-CoA => (S)-3-Hydroxy-3-methylglutaryl-CoA. (S)-3-Hydroxy-3-methylglutaryl-CoA + CoA <=> Acetyl-CoA + H2O + Acetoacetyl-CoA (R01978, EC 2.3.3.10). Catalysed by hydroxymethylglutaryl-CoA synthase: Hmgcs1 (109700219), Hmgcs2 (109702724).
3) (S)-3-Hydroxy-3-methylglutaryl-CoA => Acetoacetate + Acetyl-CoA. (S)-3-Hydroxy-3-methylglutaryl-CoA <=> Acetyl-CoA + Acetoacetate (R01360, EC 4.1.3.4). Catalysed by hydroxymethylglutaryl-CoA lyase: Hmgcll1 (109677095), Hmgcl (109680771).
4) Acetoacetate <=> (R)-3-Hydroxybutanoate. (R)-3-Hydroxybutanoate + NAD+ <=> Acetoacetate + NADH + H+ (R01361, EC 1.1.1.30). Catalysed by 3-hydroxybutyrate dehydrogenase: Bdh1 (109697396).
5) From the product of step 3: Acetoacetate => Acetone. Reaction R01366. No gene is listed for this step.

[Further reactions]
  Acetoacetate <=> Acetoacetyl-CoA. Succinyl-CoA + Acetoacetate <=> Succinate + Acetoacetyl-CoA (R00410, EC 2.8.3.5). Catalysed by 3-oxoacid CoA-transferase: Oxct2 (109691570), 109697319, Oxct1 (109703451).
  Acetoacetate => Acetoacetyl-CoA. ATP + Acetoacetate + CoA <=> AMP + Diphosphate + Acetoacetyl-CoA (R01357, EC 6.2.1.16). Catalysed by acetoacetyl-CoA synthetase: Aacs (109684840).
  Butanoyl-CoA => Crotonoyl-CoA. Butanoyl-CoA + FAD <=> FADH2 + Crotonoyl-CoA (R01175, EC 1.3.8.1). Catalysed by butyryl-CoA dehydrogenase: Acads (109696148).
  Butanoic acid => Butanoyl-CoA. ATP + Butanoic acid + CoA <=> AMP + Diphosphate + Butanoyl-CoA (R01176, EC 6.2.1.2). Catalysed by medium-chain acyl-CoA synthetase: Acsm3 (109678356), Acsm2b (109696818), Acsm5 (109696819), Acsm4 (109699471); medium-chain acyl-CoA ligase / lipoate-activating enzyme: Acsm1 (109696824).
  Crotonoyl-CoA <=> (S)-3-Hydroxybutanoyl-CoA. (S)-3-Hydroxybutanoyl-CoA <=> Crotonoyl-CoA + H2O (R03026, EC 4.2.1.17). Catalysed by enoyl-CoA hydratase: Echs1 (109698398); enoyl-CoA hydratase / 3-hydroxyacyl-CoA dehydrogenase / 3,2-trans-enoyl-CoA isomerase: 109695163; enoyl-CoA hydratase / long-chain 3-hydroxyacyl-CoA dehydrogenase: Hadha (109685831).
  (S)-3-Hydroxybutanoyl-CoA <=> Acetoacetyl-CoA. (S)-3-Hydroxybutanoyl-CoA + NAD+ <=> Acetoacetyl-CoA + NADH + H+ (R01975, EC 1.1.1.35). Catalysed by 3-hydroxyacyl-CoA dehydrogenase: Hadh (109684305); enoyl-CoA hydratase / 3-hydroxyacyl-CoA dehydrogenase / 3,2-trans-enoyl-CoA isomerase: 109695163.
  2-Oxoglutarate => 2-Hydroxyglutarate. 2-Hydroxyglutarate + FAD <=> 2-Oxoglutarate + FADH2 (R03534, EC 1.1.99.2). Catalysed by 2-hydroxyglutarate dehydrogenase: L2hgdh (109686540), 109687204.

[Modules complete in this genome]
  GABA (gamma-Aminobutyrate) shunt (M00027)
